Glycerol degradation via glycerol kinase pathway in Acinetobacter pseudolwoffii

Class: Polyol metabolism. Proteins placed by automatic annotation (unreviewed entries).

Sub-pathway: sn-glycerol 3-phosphate from glycerol
Step 1 of 1: glycerol kinase (EC 2.7.1.30). Genes: glpK (F906_02007, N9M9B9)
  glycerol + ATP = sn-glycerol 3-phosphate + ADP + H(+) [RHEA:21644]
